Vitamin B6 metabolism - Actinocatenispora sera
KEGG pathway aser00750
Organism: Actinocatenispora sera (Prokaryotes > Bacteria > Actinomycetota > Actinocatenispora)
Derived from the reference map by orthology, which does not show that the pathway is active here.
Class: Metabolism > Metabolism of cofactors and vitamins

Reactions
- 2-Oxo-3-hydroxy-4-phosphobutanoate <=> O-Phospho-4-hydroxy-L-threonine. O-Phospho-4-hydroxy-L-threonine + 2-Oxoglutarate <=> 2-Oxo-3-hydroxy-4-phosphobutanoate + L-Glutamate (R05085, EC 2.6.1.52). Catalysed by phosphoserine aminotransferase: serC (Asera_03720).
- Pyridoxine phosphate => Pyridoxal phosphate. Pyridoxine phosphate + Oxygen <=> Hydrogen peroxide + Pyridoxal phosphate (R00278, EC 1.4.3.5). Catalysed by pyridoxamine 5'-phosphate oxidase: pdxH (Asera_03700), Asera_45440.
- D-Ribose 5-phosphate + D-Glyceraldehyde 3-phosphate + L-Glutamine => Pyridoxal phosphate. D-Ribose 5-phosphate + D-Glyceraldehyde 3-phosphate + L-Glutamine <=> Pyridoxal phosphate + L-Glutamate + 3 H2O + Orthophosphate (R10089, EC 4.3.3.6). Catalysed by pyridoxal 5'-phosphate synthase pdxS subunit: pdxS (Asera_47230); pyridoxal 5'-phosphate synthase pdxT subunit: pdxT (Asera_47220).
- O-Phospho-4-hydroxy-L-threonine => 4-Hydroxy-L-threonine. O-Phospho-4-hydroxy-L-threonine + H2O <=> 4-Hydroxy-L-threonine + Orthophosphate (R05086, EC 4.2.3.1). Catalysed by threonine synthase: Asera_04430, Asera_38770.
- Pyridoxine <=> Pyridoxal. Pyridoxine + NADP+ <=> Pyridoxal + NADPH + H+ (R01708, EC 1.1.1.65). Catalysed by pyridoxine 4-dehydrogenase: Asera_33210, Asera_53160, Asera_54030, Asera_56350, Asera_60600, Asera_63760.
- Pyridoxine <=> Pyridoxal. Pyridoxine + Oxygen <=> Pyridoxal + Hydrogen peroxide (R01711, EC 1.4.3.5). Catalysed by pyridoxamine 5'-phosphate oxidase: pdxH, Asera_45440.
- Pyridoxamine phosphate => Pyridoxal phosphate. Pyridoxamine phosphate + H2O + Oxygen <=> Pyridoxal phosphate + Ammonia + Hydrogen peroxide (R00277, EC 1.4.3.5). Catalysed by pyridoxamine 5'-phosphate oxidase: pdxH, Asera_45440.
- Pyridoxamine <=> Pyridoxal. Pyridoxamine + H2O + Oxygen <=> Pyridoxal + Ammonia + Hydrogen peroxide (R01710, EC 1.4.3.5). Catalysed by pyridoxamine 5'-phosphate oxidase: pdxH, Asera_45440.

Modules complete in this genome
- Pyridoxal phosphate biosynthesis, R5P + glyceraldehyde-3P + glutamine => pyridoxal-P (M00916)
